Pathway: Pyrimidine metabolism - Rhodocyclaceae bacterium Thauera-like
KEGG pathway rbh00240
Organism: Rhodocyclaceae bacterium Thauera-like (Prokaryotes > Bacteria > Betaproteobacteria > unclassified Rhodocyclaceae)
Derived from the reference map by orthology, which does not show that the pathway is active here.
Class: Metabolism > Nucleotide metabolism

[Pyrimidine deoxyribonucleotide biosynthesis, UDP => dTTP (module M00938, complete in this genome)]
1) UDP => dUDP. dUDP + Thioredoxin disulfide + H2O <=> Thioredoxin + UDP (R02018, EC 1.17.4.1). Catalysed by ribonucleoside-diphosphate reductase alpha chain: B4966_08485, B4966_04820; ribonucleoside-diphosphate reductase beta chain: B4966_08480.
2) dUDP <=> dUTP. ATP + dUDP <=> ADP + dUTP (R02331, EC 2.7.4.6). Catalysed by nucleoside-diphosphate kinase: B4966_03010.
3) dUTP => dUMP. dUTP + H2O <=> dUMP + Diphosphate (R02100, EC 3.6.1.23). Catalysed by dUTP diphosphatase: B4966_03580.
4) dUMP => dTMP. dUMP + 5,10-Methylenetetrahydrofolate <=> Dihydrofolate + dTMP (R02101, EC 2.1.1.45). Catalysed by thymidylate synthase: B4966_13095.
5) dTMP => dTDP. ATP + dTMP <=> ADP + dTDP (R02094, EC 2.7.4.9). Catalysed by dTMP kinase: B4966_06510.
6) dTDP <=> dTTP. ATP + dTDP <=> ADP + dTTP (R02093, EC 2.7.4.6). Catalysed by nucleoside-diphosphate kinase: B4966_03010.

[Pyrimidine ribonucleotide biosynthesis, UMP => UDP/UTP,CDP/CTP (module M00052, complete in this genome)]
1) UMP <=> UDP. ATP + UMP <=> ADP + UDP (R00158, EC 2.7.4.22). Catalysed by uridylate kinase: B4966_07785.
2) UDP <=> UTP. ATP + UDP <=> ADP + UTP (R00156, EC 2.7.4.6). Catalysed by nucleoside-diphosphate kinase: B4966_03010.
3) UTP => CTP. ATP + UTP + Ammonia <=> ADP + Orthophosphate + CTP (R00571, EC 6.3.4.2). Catalysed by CTP synthase: pyrG (B4966_07925). Alternatively: ATP + UTP + L-Glutamine + H2O <=> ADP + Orthophosphate + CTP + L-Glutamate (R00573, EC 6.3.4.2). Catalysed by CTP synthase: pyrG.
4) CTP <=> CDP. ATP + CDP <=> ADP + CTP (R00570, EC 2.7.4.6). Catalysed by nucleoside-diphosphate kinase: B4966_03010.

[Deoxyribonucleotide biosynthesis, ADP/GDP/CDP/UDP => dATP/dGTP/dCTP/dUTP (module M00053, complete in this genome)]
1) ADP => dADP. dADP + Thioredoxin disulfide + H2O <=> Thioredoxin + ADP (R02017, EC 1.17.4.1). Catalysed by ribonucleoside-diphosphate reductase alpha chain: B4966_08485, B4966_04820; ribonucleoside-diphosphate reductase beta chain: B4966_08480.
2) dADP => dATP. ATP + dADP <=> ADP + dATP (R01137, EC 2.7.4.6). Catalysed by nucleoside-diphosphate kinase: B4966_03010.
3) New starting compound: GDP => dGDP. dGDP + Thioredoxin disulfide + H2O <=> GDP + Thioredoxin (R02019, EC 1.17.4.1). Catalysed by ribonucleoside-diphosphate reductase alpha chain: B4966_08485, B4966_04820; ribonucleoside-diphosphate reductase beta chain: B4966_08480.
4) dGDP => dGTP. ATP + dGDP <=> ADP + dGTP (R01857, EC 2.7.4.6). Catalysed by nucleoside-diphosphate kinase: B4966_03010.
5) New starting compound: CDP => dCDP. dCDP + Thioredoxin disulfide + H2O <=> Thioredoxin + CDP (R02024, EC 1.17.4.1). Catalysed by ribonucleoside-diphosphate reductase alpha chain: B4966_08485, B4966_04820; ribonucleoside-diphosphate reductase beta chain: B4966_08480.
6) dCDP <=> dCTP. ATP + dCDP <=> ADP + dCTP (R02326, EC 2.7.4.6). Catalysed by nucleoside-diphosphate kinase: B4966_03010.
7) New starting compound: UDP => dUDP. Reaction R02018 (B4966_08485, B4966_04820, B4966_08480), as in step 1 of module M00938.
8) dUDP <=> dUTP. Reaction R02331 (B4966_03010), as in step 2 of module M00938.

[De novo pyrimidine biosynthesis, glutamine (+ PRPP) => UMP (module M00051, partly present)]
1) L-Glutamine => Carbamoyl phosphate. 2 ATP + L-Glutamine + HCO3- + H2O <=> 2 ADP + Orthophosphate + L-Glutamate + Carbamoyl phosphate (R00575, EC 6.3.5.5). Catalysed by carbamoyl-phosphate synthase large subunit: carB (B4966_04480); carbamoyl-phosphate synthase small subunit: B4966_04475.
2) Carbamoyl phosphate => N-Carbamoyl-L-aspartate. Carbamoyl phosphate + L-Aspartate <=> Orthophosphate + N-Carbamoyl-L-aspartate (R01397, EC 2.1.3.2). Catalysed by aspartate carbamoyltransferase catalytic subunit: B4966_02570.
3) N-Carbamoyl-L-aspartate <=> (S)-Dihydroorotate. (S)-Dihydroorotate + H2O <=> N-Carbamoyl-L-aspartate (R01993, EC 3.5.2.3). Catalysed by dihydroorotase: B4966_02565, B4966_12675.
4) (S)-Dihydroorotate <=> Orotate. (S)-Dihydroorotate + Quinone <=> Orotate + Hydroquinone (R01868, EC 1.3.5.2). Catalysed by dihydroorotate dehydrogenase: B4966_08860.
5) Orotate + 5-Phospho-alpha-D-ribose 1-diphosphate <=> Orotidine 5'-phosphate. Orotidine 5'-phosphate + Diphosphate <=> Orotate + 5-Phospho-alpha-D-ribose 1-diphosphate (R01870, EC 2.4.2.10). Catalysed by orotate phosphoribosyltransferase: B4966_14595.
6) Orotidine 5'-phosphate => UMP. Orotidine 5'-phosphate <=> UMP + CO2 (R00965, EC 4.1.1.23). Catalysed by orotidine-5'-phosphate decarboxylase: B4966_00690.

[Further reactions]
  Uracil => UMP. UMP + Diphosphate <=> Uracil + 5-Phospho-alpha-D-ribose 1-diphosphate (R00966, EC 2.4.2.9). Catalysed by uracil phosphoribosyltransferase: B4966_14575; pyrimidine operon attenuation protein / uracil phosphoribosyltransferase: B4966_02575.
  UMP => Uridine. UMP + H2O <=> Uridine + Orthophosphate (R00963, EC 3.1.3.5). Catalysed by 5'/3'-nucleotidase: B4966_09900.
  Uridine <=> Uracil. Uridine + Orthophosphate <=> Uracil + alpha-D-Ribose 1-phosphate (R01876, EC 2.4.2.2). Catalysed by purine/pyrimidine-nucleoside phosphorylase: B4966_06440.
  dUMP => dUDP. ATP + dUMP <=> ADP + dUDP (R02098, EC 2.7.4.9). Catalysed by dTMP kinase: B4966_06510.
  dUMP => Deoxyuridine. dUMP + H2O <=> Deoxyuridine + Orthophosphate (R02102, EC 3.1.3.5). Catalysed by 5'/3'-nucleotidase: B4966_09900.
  dTMP => Thymidine. dTMP + H2O <=> Thymidine + Orthophosphate (R01569, EC 3.1.3.5). Catalysed by 5'/3'-nucleotidase: B4966_09900.
  Thymidine <=> Thymine + 2-Deoxy-D-ribose 1-phosphate. Thymidine + Orthophosphate <=> Thymine + 2-Deoxy-D-ribose 1-phosphate (R01570, EC 2.4.2.2). Catalysed by purine/pyrimidine-nucleoside phosphorylase: B4966_06440.
  dTTP => dTMP. dTTP + H2O <=> dTMP + Diphosphate (R11323, EC 3.6.1.-). Catalysed by nucleoside triphosphate pyrophosphatase: B4966_01785.
  UTP => UMP. UTP + H2O <=> UMP + Diphosphate (R00662, EC 3.6.1.-). Catalysed by nucleoside triphosphate pyrophosphatase: B4966_01785.
  CTP => CMP. CTP + H2O <=> CMP + Diphosphate (R00515, EC 3.6.1.-). Catalysed by nucleoside triphosphate pyrophosphatase: B4966_01785.
  Cytosine <=> Cytidine. Cytidine + Orthophosphate <=> Cytosine + alpha-D-Ribose 1-phosphate (R02296, EC 2.4.2.2). Catalysed by purine/pyrimidine-nucleoside phosphorylase: B4966_06440.
  CMP => Cytidine. CMP + H2O <=> Cytidine + Orthophosphate (R00511, EC 3.1.3.5). Catalysed by 5'/3'-nucleotidase: B4966_09900.
  dCMP => Deoxycytidine. dCMP + H2O <=> Deoxycytidine + Orthophosphate (R01664, EC 3.1.3.5). Catalysed by 5'/3'-nucleotidase: B4966_09900.
  2'-Deoxy-5-hydroxymethylcytidine-5'-diphosphate => 2'-Deoxy-5-hydroxymethylcytidine-5'-triphosphate. 2'-Deoxy-5-hydroxymethylcytidine-5'-diphosphate + ATP <=> 2'-Deoxy-5-hydroxymethylcytidine-5'-triphosphate + ADP (R00139, EC 2.7.4.6). Catalysed by nucleoside-diphosphate kinase: B4966_03010.
  dCTP => dUTP. dCTP + H2O <=> dUTP + Ammonia (R02325, EC 3.5.4.13). Catalysed by dCTP deaminase: B4966_12300.
  3'-UMP => Uridine. 3'-UMP + H2O <=> Uridine + Orthophosphate (R01877, EC 3.1.3.6). Catalysed by 5'/3'-nucleotidase: B4966_09900.
  3'-CMP => Cytidine. 3'-CMP + H2O <=> Cytidine + Orthophosphate (R02370, EC 3.1.3.6). Catalysed by 5'/3'-nucleotidase: B4966_09900.

[Modules complete in this genome]
  Pyrimidine ribonucleotide biosynthesis, UMP => UDP/UTP,CDP/CTP (M00052)
  Deoxyribonucleotide biosynthesis, ADP/GDP/CDP/UDP => dATP/dGTP/dCTP/dUTP (M00053)
  Pyrimidine deoxyribonucleotide biosynthesis, UDP => dTTP (M00938)
